Fructose and mannose metabolism - Polycladomyces abyssicola
KEGG pathway pabs00051
Organism: Polycladomyces abyssicola (Prokaryotes > Bacteria > Bacilli > Polycladomyces)
Derived from the reference map by orthology, which does not show that the pathway is active here.
Class: Metabolism > Carbohydrate metabolism

[GDP-Man biosynthesis, Fru-6P => GDP-Man (module M01000, complete in this genome)]
1) D-Fructose 6-phosphate <=> D-Mannose 6-phosphate. D-Mannose 6-phosphate <=> D-Fructose 6-phosphate (R00772, EC 5.3.1.8). Catalysed by mannose-6-phosphate isomerase: manA_2 (JIR001_25120), manA_1 (JIR001_08600).
2) D-Mannose 6-phosphate <=> D-Mannose 1-phosphate (R01818, EC 5.4.2.8). Catalysed by phosphomannomutase / phosphoglucomutase: JIR001_25130; mannose-1-phosphate guanylyltransferase / phosphomannomutase: JIR001_17110.
3) D-Mannose 1-phosphate => GDP-mannose. GTP + D-Mannose 1-phosphate <=> Diphosphate + GDP-mannose (R00885, EC 2.7.7.13). Catalysed by mannose-1-phosphate guanylyltransferase: JIR001_25160; mannose-1-phosphate guanylyltransferase / phosphomannomutase: JIR001_17110.

[Further reactions]
  D-Fructose => D-Fructose 6-phosphate. ATP + D-Fructose <=> ADP + D-Fructose 6-phosphate (R00760, EC 2.7.1.4). Catalysed by fructokinase: JIR001_07780.
  D-Fructose 6-phosphate => D-Fructose 1,6-bisphosphate. ATP + D-Fructose 6-phosphate <=> ADP + D-Fructose 1,6-bisphosphate (R00756, EC 2.7.1.11). Catalysed by 6-phosphofructokinase 1: pfkA (JIR001_08370).
  D-Fructose 1,6-bisphosphate => D-Fructose 6-phosphate. D-Fructose 1,6-bisphosphate + H2O <=> D-Fructose 6-phosphate + Orthophosphate (R00762, EC 3.1.3.11). Catalysed by fructose-1,6-bisphosphatase II: JIR001_30690.
  D-Fructose 1,6-bisphosphate <=> D-Glyceraldehyde 3-phosphate. D-Fructose 1,6-bisphosphate <=> Glycerone phosphate + D-Glyceraldehyde 3-phosphate (R01068, EC 4.1.2.13). Catalysed by fructose-bisphosphate aldolase, class II: JIR001_30720.
  D-Glyceraldehyde 3-phosphate <=> Glycerone phosphate (R01015, EC 5.3.1.1). Catalysed by triosephosphate isomerase (TIM): tpiA (JIR001_28830).
  D-Fructose 1-phosphate <=> Glycerone phosphate + D-Glyceraldehyde (R02568, EC 4.1.2.13). Catalysed by fructose-bisphosphate aldolase, class II: JIR001_30720.
  D-Fructose 1-phosphate => D-Fructose 1,6-bisphosphate. ATP + D-Fructose 1-phosphate <=> ADP + D-Fructose 1,6-bisphosphate (R13203, EC 2.7.1.56). Catalysed by 1-phosphofructokinase: JIR001_04490, JIR001_11150.
  D-Fructose => D-Fructose 1-phosphate. Protein N(pi)-phospho-L-histidine + D-Fructose <=> Protein histidine + D-Fructose 1-phosphate (R03232, EC 2.7.1.202). Catalysed by fructose PTS system EIIA component: JIR001_04510, JIR001_08570; fructose PTS system EIIBC or EIIC component: JIR001_04500.
  D-Mannose => D-Mannose 6-phosphate. Protein N(pi)-phospho-L-histidine + D-Mannose <=> Protein histidine + D-Mannose 6-phosphate (R02630, EC 2.7.1.191). Catalysed by mannose PTS system EIIBCA component: JIR001_08580.
  L-Fuculose 1-phosphate => (S)-Lactaldehyde + Glycerone phosphate. L-Fuculose 1-phosphate <=> Glycerone phosphate + (S)-Lactaldehyde (R02262, EC 4.1.2.17). Catalysed by L-fuculose-phosphate aldolase: JIR001_11160.
  D-Allose 6-phosphate <=> D-Allulose 6-phosphate (R09030, EC 5.3.1.6). Catalysed by ribose 5-phosphate isomerase B: ywlF (JIR001_30540).
  D-Mannitol 1-phosphate <=> D-Fructose 6-phosphate. D-Mannitol 1-phosphate + NAD+ <=> D-Fructose 6-phosphate + NADH + H+ (R00758, EC 1.1.1.17). Catalysed by mannitol-1-phosphate 5-dehydrogenase: mtlD (JIR001_17280).
  Mannitol => D-Mannitol 1-phosphate. Protein N(pi)-phospho-L-histidine + Mannitol <=> Protein histidine + D-Mannitol 1-phosphate (R02704, EC 2.7.1.197). Catalysed by mannitol PTS system EIIA component: mtlF (JIR001_17290); mannitol PTS system EIICBA or EIICB component: mtlA (JIR001_17310).

[Modules complete in this genome]
  GDP-Man biosynthesis, Fru-6P => GDP-Man (M01000)
